Guanine degradation in Thetidibacter halocola

Class: Purine metabolism. Proteins placed by automatic annotation (unreviewed entries).

Sub-pathway: xanthine from guanine
Step 1 of 1: guanine deaminase (EC 3.5.4.3). Genes: guaD (KB874_21320, A0A8J7WJY6)
  guanine + H2O + H(+) = xanthine + NH4(+) [RHEA:14665]
